Organism: Vreelandella populi. Proteins placed by automatic annotation (unreviewed entries).

Sub-pathway: AMP from IMP
Step 1 of 2: adenylosuccinate synthase (EC 6.3.4.4). Genes: purA (ELY37_07675, A0A433LB27)
  IMP + L-aspartate + GTP = N(6)-(1,2-dicarboxyethyl)-AMP + GDP + phosphate + 2 H(+) [RHEA:15753]
Step 2 of 2: adenylosuccinate lyase (EC 4.3.2.2). Genes: ELY37_03795 (A0A3S0Z106)
  (2S)-2-[5-amino-1-(5-phospho-beta-D-ribosyl)imidazole-4-carboxamido]succinate = 5-amino-1-(5-phospho-beta-D-ribosyl)imidazole-4-carboxamide + fumarate [RHEA:23920]
  N(6)-(1,2-dicarboxyethyl)-AMP = fumarate + AMP [RHEA:16853]

Pathway: AMP biosynthesis via de novo pathway (purine metabolism) in Vreelandella populi.
